Coenzyme metabolism > FMN/FAD biosynthesis
Glycine max, MapMan bin assignment (PLAZA 5.0)

Identifier: 7.10
Parent bin: Coenzyme metabolism
Child terms with annotated genes: Coenzyme metabolism > FMN/FAD biosynthesis > ribitol kinase (2); Coenzyme metabolism > FMN/FAD biosynthesis > FMN hydrolase (2); Coenzyme metabolism > FMN/FAD biosynthesis > FAD synthetase (RibF) (2); Coenzyme metabolism > FMN/FAD biosynthesis > FAD pyrophosphatase (3); Coenzyme metabolism > FMN/FAD biosynthesis > monofunctional GTP cyclohydrolase II (RibA) (1); Coenzyme metabolism > FMN/FAD biosynthesis > bifunctional GTP cyclohydrolase II (RibA) and DHBP synthase (RibB) (4); Coenzyme metabolism > FMN/FAD biosynthesis > pyrimidine deaminase (PyrD) (2); Coenzyme metabolism > FMN/FAD biosynthesis > pyrimidine reductase (PyrR) (2); Coenzyme metabolism > FMN/FAD biosynthesis > pyrimidine phosphatase (PyrP) (2); Coenzyme metabolism > FMN/FAD biosynthesis > lumazine synthase (RibE) (1); Coenzyme metabolism > FMN/FAD biosynthesis > riboflavin synthase (RibC) (1); Coenzyme metabolism > FMN/FAD biosynthesis > riboflavin kinase (2)

Coenzyme metabolism > FMN/FAD biosynthesis > ribitol kinase (2):
LOC100802163, LOC100795532

Coenzyme metabolism > FMN/FAD biosynthesis > FMN hydrolase (2):
- LOC100527586 (uncharacterized LOC100527586)
- LOC100790345 (uncharacterized LOC100790345)

Coenzyme metabolism > FMN/FAD biosynthesis > FAD synthetase (RibF) (2):
- Glyma.20G102800
- LOC100808911 (FAD synthetase 1, chloroplastic)

Coenzyme metabolism > FMN/FAD biosynthesis > FAD pyrophosphatase (3):
- LOC100777180 (nudix hydrolase 23, chloroplastic)
- LOC100783108 (nudix hydrolase 23, chloroplastic)
- LOC100808417 (nudix hydrolase 23, chloroplastic)

Coenzyme metabolism > FMN/FAD biosynthesis > monofunctional GTP cyclohydrolase II (RibA) (1):
LOC100786573

Coenzyme metabolism > FMN/FAD biosynthesis > bifunctional GTP cyclohydrolase II (RibA) and DHBP synthase (RibB) (4):
- LOC100791686 (bifunctional riboflavin biosynthesis protein RIBA 1, chloroplastic)
- LOC100791378 (bifunctional riboflavin biosynthesis protein RIBA 1, chloroplastic)
- LOC100801046 (bifunctional riboflavin biosynthesis protein RIBA 1, chloroplastic)
- LOC100782332 (bifunctional riboflavin biosynthesis protein RIBA 1, chloroplastic)

Coenzyme metabolism > FMN/FAD biosynthesis > pyrimidine deaminase (PyrD) (2):
- LOC100786393 (riboflavin biosynthesis protein PYRD, chloroplastic)
- LOC100789675 (riboflavin biosynthesis protein PYRD, chloroplastic)

Coenzyme metabolism > FMN/FAD biosynthesis > pyrimidine reductase (PyrR) (2):
- LOC100801283 (riboflavin biosynthesis protein PYRR, chloroplastic)
- LOC100812653 (riboflavin biosynthesis protein PYRR, chloroplastic)

Coenzyme metabolism > FMN/FAD biosynthesis > pyrimidine phosphatase (PyrP) (2):
- LOC100782347 (5-amino-6-(5-phospho-D-ribitylamino)uracil phosphatase, chloroplastic)
- LOC100798181 (5-amino-6-(5-phospho-D-ribitylamino)uracil phosphatase, chloroplastic-like)

Coenzyme metabolism > FMN/FAD biosynthesis > lumazine synthase (RibE) (1):
LOC100818483

Coenzyme metabolism > FMN/FAD biosynthesis > riboflavin synthase (RibC) (1):
LOC100809163

Coenzyme metabolism > FMN/FAD biosynthesis > riboflavin kinase (2):
- LOC100806927 (bifunctional riboflavin kinase/FMN phosphatase)
- LOC100811525 (bifunctional riboflavin kinase/FMN phosphatase)
